T-CELL LYMPHOPENIA, INFANTILE, WITH OR WITHOUT NAIL DYSTROPHY, AUTOSOMAL DOMINANT
Mus musculus, Rat Genome Database disease ontology annotations

An autosomal dominant disorder characterized by decreased numbers of T cells, particularly cytotoxic CD8+ T cells, usually apparent from infancy.

Identifier: DOID:9002651
Synonyms: autosomal dominant infantile T-cell lymphopenia with or without nail dystrophy; TLIND
Parent terms: is a nail disease; is a T-Lymphocytopenia
Evidence codes: ISO sequence orthology

Genes annotated directly (1):
- Foxn1 (forkhead box N1): ISO from OMIM; ISO from ClinVar PMID:25741868
